MapMan bin: Lipid metabolism > lipid trafficking > endoplasmic reticulum-plastid lipid transfer > TGD lipid importer complex
Species: Chlamydomonas reinhardtii
Database: MapMan bin assignment (PLAZA 5.0)
Identifier: 5.8.2.2
Parent bin: Lipid metabolism > lipid trafficking > endoplasmic reticulum-plastid lipid transfer
Child terms with annotated genes: Lipid metabolism > lipid trafficking > endoplasmic reticulum-plastid lipid transfer > TGD lipid importer complex > permease component TGD1 (1); Lipid metabolism > lipid trafficking > endoplasmic reticulum-plastid lipid transfer > TGD lipid importer complex > substrate binding component TGD2 (2); Lipid metabolism > lipid trafficking > endoplasmic reticulum-plastid lipid transfer > TGD lipid importer complex > ATPase component TGD3 (1)

Lipid metabolism > lipid trafficking > endoplasmic reticulum-plastid lipid transfer > TGD lipid importer complex > permease component TGD1 (1):
- CHLRE_06g268200v5 (uncharacterized protein)

Lipid metabolism > lipid trafficking > endoplasmic reticulum-plastid lipid transfer > TGD lipid importer complex > substrate binding component TGD2 (2):
CHLRE_09g395028v5, CHLRE_16g694400v5

Lipid metabolism > lipid trafficking > endoplasmic reticulum-plastid lipid transfer > TGD lipid importer complex > ATPase component TGD3 (1):
- CHLRE_16g658526v5 (uncharacterized protein)
